# Protein modification > phosphorylation > TKL protein kinase superfamily > receptor-like protein kinase (RLCK-X)

Organism: Calamus simplicifolius
Source: MapMan bin assignment (PLAZA 5.0)

Genes assigned to this bin (1):
- CALSI_Maker00023620

Identifier: 18.4.1.40
Parent bin: Protein modification > phosphorylation > TKL protein kinase superfamily
